Protein glycosylation in Oryza glumipatula

Class: Protein modification. Proteins placed by automatic annotation (unreviewed entries).

Member: alpha-1,3-mannosyl-glycoprotein 2-beta-N-acetylglucosaminyltransferase (EC 2.4.1.101). Genes: OGLUM02G39630 (A0A0D9Z0M6)
  N(4)-(alpha-D-Man-(1->3)-[alpha-D-Man-(1->3)-[alpha-D-Man-(1->6)]-alpha-D-Man-(1->6)]-beta-D-Man-(1->4)-beta-D-GlcNAc-(1->4)-beta-D-GlcNAc)-L-asparaginyl-[protein] (N-glucan mannose isomer 5A1,2) + UDP-N-acetyl-alpha-D-glucosamine = N(4)-{beta-D-GlcNAc-(1->2)-alpha-D-Man-(1->3)-[alpha-D-Man-(1->3)-[alpha-D-Man-(1->6)]-alpha-D-Man-(1->6)]-beta-D-Man-(1->4)-beta-D-GlcNAc-(1->4)-beta-D-GlcNAc}-L-asparaginyl-[protein] + UDP + H(+) [RHEA:11456]
Member: alpha-1,6-mannosyl-glycoprotein 2-beta-N-acetylglucosaminyltransferase (EC 2.4.1.143). Genes: OGLUM02G37240 (A0A0D9YZP6)
  an N(4)-{beta-D-GlcNAc-(1->2)-alpha-D-Man-(1->3)-[alpha-D-Man-(1->6)]-beta-D-Man-(1->4)-beta-D-GlcNAc-(1->4)-beta-D-GlcNAc}-L-asparaginyl-[protein] + UDP-N-acetyl-alpha-D-glucosamine = N(4)-{beta-D-GlcNAc-(1->2)-alpha-D-Man-(1->3)-[beta-D-GlcNAc-(1->2)-alpha-D-Man-(1->6)]-beta-D-Man-(1->4)-beta-D-GlcNAc-(1->4)-beta-D-GlcNAc}-L-asparaginyl-[protein] + UDP + H(+) [RHEA:12941]
Member: UDP-N-acetylglucosamine--dolichyl-phosphate N-acetylglucosaminephosphotransferase (EC 2.7.8.15). Genes: OGLUM07G25240 (A0A0E0ANU6)
  a di-trans,poly-cis-dolichyl phosphate + UDP-N-acetyl-alpha-D-glucosamine = an N-acetyl-alpha-D-glucosaminyl-diphospho-di-trans,poly-cis-dolichol + UMP [RHEA:13289]
Member: dolichyl-diphosphooligosaccharide--protein glycotransferase (EC 2.4.99.18). Genes: OGLUM04G29390 (A0A0D9ZSE5), OGLUM05G24350 (A0A0E0A1Q4)
  a di-trans,poly-cis-dolichyl diphosphooligosaccharide + L-asparaginyl-[protein] = N(4)-(oligosaccharide-(1->4)-N-acetyl-beta-D-glucosaminyl-(1->4)-N-acetyl-beta-D-glucosaminyl)-L-asparaginyl-[protein] + a di-trans,poly-cis-dolichyl diphosphate + H(+) [RHEA:22980]
Member: GDP-Man:Man2GlcNAc2-PP-dolichol alpha-1,6-mannosyltransferase (EC 2.4.1.257); GDP-Man:Man1GlcNAc2-PP-dolichol alpha-1,3-mannosyltransferase (EC 2.4.1.132). Genes: OGLUM04G23270 (A0A0D9ZPX7)
  an alpha-D-Man-(1->3)-beta-D-Man-(1->4)-beta-D-GlcNAc-(1->4)-alpha-D-GlcNAc-diphospho-di-trans,poly-cis-dolichol + GDP-alpha-D-mannose = an alpha-D-Man-(1->3)-[alpha-D-Man-(1->6)]-beta-D-Man-(1->4)-beta-D-GlcNAc-(1->4)-alpha-D-GlcNAc-diphospho-di-trans,poly-cis-dolichol + GDP + H(+) [RHEA:29519]
  a beta-D-Man-(1->4)-beta-D-GlcNAc-(1->4)-alpha-D-GlcNAc-diphospho-di-trans,poly-cis-dolichol + GDP-alpha-D-mannose = an alpha-D-Man-(1->3)-beta-D-Man-(1->4)-beta-D-GlcNAc-(1->4)-alpha-D-GlcNAc-diphospho-di-trans,poly-cis-dolichol + GDP + H(+) [RHEA:29515]
Member: GDP-Man:Man3GlcNAc2-PP-dolichol alpha-1,2-mannosyltransferase (EC 2.4.1.131). Genes: OGLUM12G18730 (A0A0E0BUK5)
  an alpha-D-Man-(1->3)-[alpha-D-Man-(1->6)]-beta-D-Man-(1->4)-beta-D-GlcNAc-(1->4)-alpha-D-GlcNAc-diphospho-di-trans,poly-cis-dolichol + 2 GDP-alpha-D-mannose = an alpha-D-Man-(1->2)-alpha-D-Man-(1->2)-alpha-D-Man-(1->3)-[alpha-D-Man-(1->6)]-beta-D-Man-(1->4)-beta-D-GlcNAc-(1->4)-alpha-D-GlcNAc-diphospho-di-trans,poly-cis-dolichol + 2 GDP + 2 H(+) [RHEA:29523]
Member: dolichyl-P-Man:Man7GlcNAc2-PP-dolichol alpha-1,6-mannosyltransferase (EC 2.4.1.260). Genes: OGLUM04G20460 (A0A0D9ZNT2)
  an alpha-D-Man-(1->2)-alpha-D-Man-(1->2)-alpha-D-Man-(1->3)-[alpha-D-Man-(1->2)-alpha-D-Man-(1->3)-alpha-D-Man-(1->6)]-beta-D-Man-(1->4)-beta-D-GlcNAc-(1->4)-alpha-D-GlcNAc-diphospho-di-trans,poly-cis-dolichol + a di-trans,poly-cis-dolichyl beta-D-mannosyl phosphate = an alpha-D-Man-(1->2)-alpha-D-Man-(1->2)-alpha-D-Man-(1->3)-[alpha-D-Man-(1->2)-alpha-D-Man-(1->3)-[alpha-D-Man-(1->6)]-alpha-D-Man-(1->6)]-beta-D-Man-(1->4)-beta-D-GlcNAc-(1->4)-alpha-D-GlcNAc-diphospho-di-trans,poly-cis-dolichol + a di-trans,poly-cis-dolichyl phosphate + H(+) [RHEA:29535]
Member: ditrans,polycis-polyprenyl diphosphate synthase [(2E,6E)-farnesyl diphosphate specific] (EC 2.5.1.87). Genes: OGLUM03G07130 (A0A0D9Z3E5)
  n isopentenyl diphosphate + (2E,6E)-farnesyl diphosphate = a di-trans,poly-cis-polyprenyl diphosphate + n diphosphate [RHEA:53008]
Member: polyprenal reductase (EC 1.3.1.94). Genes: OGLUM04G22440 (A0A0D9ZPK3)
  a di-trans,poly-cis-dolichal + NADP(+) = a di-trans,poly-cis-polyprenal + NADPH + H(+) [RHEA:80727]
Other members. Genes: OGLUM01G07890 (A0A0D9Y518), OGLUM01G15480 (A0A0D9Y7R1), OGLUM01G43400 (A0A0D9YI59), OGLUM01G45560 (A0A0D9YJ03), OGLUM01G45830 (A0A0D9YJ45), OGLUM02G03170 (A0A0D9YM49), OGLUM02G04720 (A0A0D9YMP5), OGLUM02G07470 (A0A0D9YNS0), OGLUM02G08870 (A0A0D9YPB1), OGLUM02G21310 (A0A0D9YTU9), OGLUM02G21920 (A0A0D9YU17), OGLUM02G27430 (A0A0D9YW28), OGLUM02G28970 (A0A0D9YWM4), OGLUM02G33170 (A0A0D9YY94), OGLUM02G36270 (A0A0D9YZD0), OGLUM02G36280 (A0A0D9YZD1), OGLUM03G24800 (A0A0D9Z9U9), OGLUM03G30600 (A0A0D9ZBW0), OGLUM03G37640 (A0A0D9ZEM1), OGLUM03G37660 (A0A0D9ZEM5), OGLUM04G10690 (A0A0D9ZK60), OGLUM04G30840 (A0A0D9ZSX5), OGLUM05G06680 (A0A0D9ZVF0), OGLUM05G11050 (A0A0D9ZWZ1), OGLUM05G11220 (A0A0D9ZX09), OGLUM05G18310 (A0A0D9ZZH0), OGLUM05G26600 (A0A0E0A2H2), OGLUM06G03890 (A0A0E0A5B5), OGLUM06G05190 (A0A0E0A5S8), OGLUM06G06200 (A0A0E0A662), OGLUM06G08780 (A0A0E0A745), OGLUM06G26130 (A0A0E0ADB6), OGLUM07G03510 (A0A0E0AG46), OGLUM07G05790 (A0A0E0AGW1), OGLUM07G05810 (A0A0E0AGW4), OGLUM07G06740 (A0A0E0AH75), OGLUM07G10350 (A0A0E0AIH6), OGLUM08G01230 (A0A0E0AQ64), OGLUM08G02050 (A0A0E0AQH1), OGLUM08G18660 (A0A0E0AWH9), OGLUM08G25010 (A0A0E0AYX4), OGLUM09G11680 (A0A0E0B3B8), OGLUM09G11690 (A0A0E0B3B9), OGLUM09G11700 (A0A0E0B3C0), OGLUM09G12910 (A0A0E0B3R7), OGLUM12G05090 (A0A0E0BPL1), OGLUM12G09250 (A0A0E0BR45), OGLUM12G20380 (A0A0E0BV62)
